MapMan bin: Chromatin organisation > post-translational histone modification > histone arginine methylation > histone methylase (PRMT4)
Species: Hordeum vulgare
Database: MapMan bin assignment (PLAZA 5.0)
Identifier: 12.3.4.2
Parent bin: Chromatin organisation > post-translational histone modification > histone arginine methylation

Genes assigned to this bin (1):
- Horvu_MOREX_2H01G128800
